# Arginine biosynthesis - Kosakonia oryzae
KEGG pathway kor00220
Organism: Kosakonia oryzae (Prokaryotes > Bacteria > Enterobacteria > Kosakonia)
Genes are placed on KEGG's reference pathway by orthology. The organism may not use every step.
Class: Metabolism > Amino acid metabolism

Ornithine biosynthesis, glutamate => ornithine (module M00028, complete in this genome):
1) L-Glutamate => N-Acetyl-L-glutamate. Acetyl-CoA + L-Glutamate <=> CoA + N-Acetyl-L-glutamate (R00259, EC 2.3.1.1). Catalysed by amino-acid N-acetyltransferase: argA (AWR26_04665).
2) N-Acetyl-L-glutamate => N-Acetyl-L-glutamate 5-phosphate. ATP + N-Acetyl-L-glutamate <=> ADP + N-Acetyl-L-glutamate 5-phosphate (R02649, EC 2.7.2.8). Catalysed by acetylglutamate kinase: argB (AWR26_25550).
3) N-Acetyl-L-glutamate 5-phosphate => N-Acetyl-L-glutamate 5-semialdehyde. N-Acetyl-L-glutamate 5-semialdehyde + Orthophosphate + NADP+ <=> N-Acetyl-L-glutamate 5-phosphate + NADPH + H+ (R03443, EC 1.2.1.38). Catalysed by N-acetyl-gamma-glutamyl-phosphate reductase: argC (AWR26_25555).
4) N-Acetyl-L-glutamate 5-semialdehyde => N-Acetylornithine. N-Acetylornithine + 2-Oxoglutarate <=> N-Acetyl-L-glutamate 5-semialdehyde + L-Glutamate (R02283, EC 2.6.1.11). Catalysed by acetylornithine/N-succinyldiaminopimelate aminotransferase: AWR26_01880.
5) N-Acetylornithine => L-Ornithine. N-Acetylornithine + H2O <=> Acetate + L-Ornithine (R00669, EC 3.5.1.16). Catalysed by acetylornithine deacetylase: argE (AWR26_11410), argE (AWR26_25560).

Arginine biosynthesis, ornithine => arginine (module M00844, complete in this genome):
1) Carbamoyl phosphate + L-Ornithine => L-Citrulline. Carbamoyl phosphate + L-Ornithine <=> Orthophosphate + L-Citrulline (R01398, EC 2.1.3.3). Catalysed by ornithine carbamoyltransferase: argF (AWR26_22405), argF (AWR26_22425).
2) L-Citrulline + L-Aspartate => N-(L-Arginino)succinate. ATP + L-Citrulline + L-Aspartate <=> AMP + Diphosphate + N-(L-Arginino)succinate (R01954, EC 6.3.4.5). Catalysed by argininosuccinate synthase: argG (AWR26_02710).
3) N-(L-Arginino)succinate => L-Arginine + Fumarate. N-(L-Arginino)succinate <=> Fumarate + L-Arginine (R01086, EC 4.3.2.1). Catalysed by argininosuccinate lyase: argH (AWR26_25545).

Ornithine-ammonia cycle (module M00978, partly present):
1) Ammonia => L-Glutamine. ATP + L-Glutamate + Ammonia <=> ADP + Orthophosphate + L-Glutamine (R00253, EC 6.3.1.2). Catalysed by glutamine synthetase: glnA (AWR26_25990).
2) L-Glutamine => Carbamoyl phosphate. 2 ATP + L-Glutamine + HCO3- + H2O <=> 2 ADP + Orthophosphate + L-Glutamate + Carbamoyl phosphate (R00575, EC 6.3.5.5). Catalysed by carbamoyl-phosphate synthase large subunit: carB (AWR26_21270); carbamoyl-phosphate synthase small subunit: carA (AWR26_21275).
3) Carbamoyl phosphate => L-Citrulline. Reaction R01398 (argF), as in step 1 of module M00844.
4) L-Citrulline => N-(L-Arginino)succinate. Reaction R01954 (argG), as in step 2 of module M00844.
5) N-(L-Arginino)succinate => L-Arginine. Reaction R01086 (argH), as in step 3 of module M00844.
6) L-Arginine => CO2 + Ammonia. Reaction R13308. No gene is listed for this step.

Further reactions:
  N-Acetyl-L-citrulline => L-Citrulline. N-Acetyl-L-citrulline + H2O <=> Acetate + L-Citrulline (R09107, EC 3.5.1.16). Catalysed by acetylornithine deacetylase: argE.
  Ammonia <=> Carbamoyl phosphate. ATP + Ammonia + HCO3- <=> ADP + Carbamoyl phosphate + H2O (R00150, EC 2.7.2.2). Catalysed by carbamate kinase: arcC (AWR26_22420).
  L-Glutamate <=> Ammonia. L-Glutamate + NADP+ + H2O <=> 2-Oxoglutarate + Ammonia + NADPH + H+ (R00248, EC 1.4.1.4). Catalysed by glutamate dehydrogenase (NADP+): gdhA (AWR26_14910).
  L-Arginine <=> L-Citrulline. L-Arginine + H2O <=> L-Citrulline + Ammonia (R00552, EC 3.5.3.6). Catalysed by arginine deiminase: arcA (AWR26_22415).
  L-Glutamine => Ammonia. L-Glutamine + H2O <=> L-Glutamate + Ammonia (R00256, EC 3.5.1.2, 6.3.5.5). Catalysed by glutaminase: glsB (AWR26_13440); carbamoyl-phosphate synthase large subunit: carB; carbamoyl-phosphate synthase small subunit: carA.
  Urea <=> Urea-1-carboxylate. ATP + Urea + HCO3- <=> ADP + Orthophosphate + Urea-1-carboxylate (R00774, EC 6.3.4.6). Catalysed by urea/guanidine carboxylase: uca (AWR26_11275), uca (AWR26_16855).
  Urea-1-carboxylate => CO2. Urea-1-carboxylate + H2O <=> 2 CO2 + 2 Ammonia (R00005, EC 3.5.1.54). Catalysed by allophanate hydrolase: atzF (AWR26_11270), atzF (AWR26_16850).
  2-Oxoglutarate => L-Glutamate. L-Alanine + 2-Oxoglutarate <=> Pyruvate + L-Glutamate (R00258, EC 2.6.1.2). Catalysed by alanine-synthesizing transaminase: AWR26_08065.
  2-Oxoglutarate => L-Glutamate. L-Aspartate + 2-Oxoglutarate <=> Oxaloacetate + L-Glutamate (R00355, EC 2.6.1.1). Catalysed by aspartate aminotransferase: AWR26_16345.

Compounds on the reference map, across all species:
CO2; Ammonia; L-Glutamate; 2-Oxoglutarate; L-Aspartate; L-Arginine; L-Glutamine; L-Ornithine; Urea; Fumarate; Carbamoyl phosphate; L-Citrulline; N-Acetylornithine; N-Acetyl-L-glutamate; Urea-1-carboxylate; N-Acetyl-L-glutamate 5-semialdehyde; N-(L-Arginino)succinate; N-Acetyl-L-glutamate 5-phosphate; N-Acetyl-L-citrulline; LysW-L-glutamate; LysW-L-glutamyl 5-phosphate; LysW-L-glutamate 5-semialdehyde; LysW-L-ornithine

Modules complete in this genome:
  Ornithine biosynthesis, glutamate => ornithine (M00028)
  Arginine biosynthesis, ornithine => arginine (M00844)

Related pathways:
  Citrate cycle (TCA cycle); Pyrimidine metabolism; Alanine, aspartate and glutamate metabolism; Arginine and proline metabolism; D-Amino acid metabolism; Nitrogen metabolism
